Organism: Leucocoprinus leucothites. Proteins placed by automatic annotation (unreviewed entries).

Member: pyridoxal 5'-phosphate synthase (glutamine hydrolyzing) (EC 4.3.3.6). Genes: D9756_001707 (A0A8H5G440)
  aldehydo-D-ribose 5-phosphate + D-glyceraldehyde 3-phosphate + L-glutamine = pyridoxal 5'-phosphate + L-glutamate + phosphate + 3 H2O + H(+) [RHEA:31507]

Pathway: pyridoxal 5'-phosphate biosynthesis (cofactor biosynthesis) in Leucocoprinus leucothites.
